Organism: Setaria italica
Source: MapMan bin assignment (PLAZA 5.0)

Genes assigned to this bin (2):
- Seita.5G455700
- Seita.9G469400

MapMan bin: Nutrient uptake > metal homeostasis > copper > regulation > bHLH-Ib-class iron/copper homeostasis regulator
Identifier: 25.4.3.1.3
Parent bin: Nutrient uptake > metal homeostasis > copper > regulation
